# Acarbose and validamycin biosynthesis - Hydrogenophaga sp. SNF1
KEGG pathway hydr00525
Organism: Hydrogenophaga sp. SNF1 (Prokaryotes > Bacteria > Betaproteobacteria > Hydrogenophaga)
The steps and any description are KEGG's general ones. This genome's genes are matched to them by orthology.
Class: Metabolism > Biosynthesis of other secondary metabolites

Reactions
* D-Glucose 1-phosphate => dTDP-glucose. dTTP + D-Glucose 1-phosphate <=> Diphosphate + dTDP-glucose (R02328, EC 2.7.7.24). Catalysed by glucose-1-phosphate thymidylyltransferase: rfbA (SOM08_01395).
* dTDP-glucose => dTDP-4-oxo-6-deoxy-D-glucose. dTDP-glucose <=> dTDP-4-oxo-6-deoxy-D-glucose + H2O (R06513, EC 4.2.1.46). Catalysed by dTDP-glucose 4,6-dehydratase: rfbB (SOM08_01405).

Compounds on the reference map, across all species
D-Glucose 1-phosphate; dTDP-glucose; dTDP-4-amino-4,6-dideoxy-D-glucose; Acarbose; dTDP-4-oxo-6-deoxy-D-glucose; Validamycin A; 2-epi-5-epi-Valiolone; 2-epi-5-epi-Valiolone 7-phosphate; 5-epi-Valiolone 7-phosphate; 5-epi-Valiolone; 2-Keto-5-epi-valiolone; Valienone; Valienone 7-phosphate; Salbostatin; Cetoniacytone A; Validoxylamine A; alpha-D-Sedoheptulopyranose 7-phosphate; Acarbose 7IV-phosphate; 5-epi-Valiolol 7-phosphate; 1-epi-Valienol 7-phosphate; 1,7-Diphospho-1-epi-valienol; NDP-1-epi-valienol 7-phosphate; dTDP-acarviose-7-phosphate; 1-epi-Valienol 1-phosphate; NDP-1-epi-valienol; Salbostatin 6'-phosphate; Validamine 7-phosphate; Validone 7-phosphate; Validoxylamine A 7'-phosphate; 2-Amino-5-epi-valiolone; 2-Aminovalienone; Cetoniacytone B; Validamycin B; Valienol 1-phosphate; GDP-valienol; Valienol 7-phosphate

Related pathways
* Pentose phosphate pathway; Amino sugar and nucleotide sugar metabolism
